Lipoprotein biosynthesis (signal peptide cleavage) in Stutzerimonas nosocomialis

Class: Protein modification. Proteins placed by automatic annotation (unreviewed entries).

Other members. Genes: lspA (DN820_15660, A0A5R9QCR9), lspA (DN820_12975, A0A5R9QDU9)
